Pathway: Folate biosynthesis - Molossus molossus (Pallas's mastiff bat)
KEGG pathway mmf00790
Organism: Molossus molossus (Pallas's mastiff bat) (Eukaryotes > Animals > Mammals > Chiroptera)
Derived from the reference map by orthology, which does not show that the pathway is active here.
Class: Metabolism > Metabolism of cofactors and vitamins

[Tetrahydrobiopterin biosynthesis, GTP => BH4 (module M00842, complete in this genome)]
1. GTP => Formamidopyrimidine nucleoside triphosphate. GTP + H2O <=> Formamidopyrimidine nucleoside triphosphate (R00428, EC 3.5.4.16). Catalysed by GTP cyclohydrolase IA: GCH1 (118629727).
2. Formamidopyrimidine nucleoside triphosphate => 2,5-Diaminopyrimidine nucleoside triphosphate. Formamidopyrimidine nucleoside triphosphate + H2O <=> 2,5-Diaminopyrimidine nucleoside triphosphate + Formate (R05046, EC 3.5.4.16). Catalysed by GTP cyclohydrolase IA: GCH1.
3. 2,5-Diaminopyrimidine nucleoside triphosphate <=> 2,5-Diamino-6-(5'-triphosphoryl-3',4'-trihydroxy-2'-oxopentyl)-amino-4-oxopyrimidine (R05048, EC 3.5.4.16). Catalysed by GTP cyclohydrolase IA: GCH1.
4. 2,5-Diamino-6-(5'-triphosphoryl-3',4'-trihydroxy-2'-oxopentyl)-amino-4-oxopyrimidine => 7,8-Dihydroneopterin 3'-triphosphate. 7,8-Dihydroneopterin 3'-triphosphate + H2O <=> 2,5-Diamino-6-(5'-triphosphoryl-3',4'-trihydroxy-2'-oxopentyl)-amino-4-oxopyrimidine (R04639, EC 3.5.4.16). Catalysed by GTP cyclohydrolase IA: GCH1.
5. 7,8-Dihydroneopterin 3'-triphosphate => 6-Pyruvoyltetrahydropterin. 7,8-Dihydroneopterin 3'-triphosphate <=> 6-Pyruvoyltetrahydropterin + Triphosphate (R04286, EC 4.2.3.12). Catalysed by 6-pyruvoyltetrahydropterin/6-carboxytetrahydropterin synthase: PTS (118628065).
6. 6-Pyruvoyltetrahydropterin => Tetrahydrobiopterin. Tetrahydrobiopterin + 2 NADP+ <=> 6-Pyruvoyltetrahydropterin + 2 NADPH + 2 H+ (R08208, EC 1.1.1.153). Catalysed by sepiapterin reductase: SPR (118631013).

[Molybdenum cofactor biosynthesis, GTP => molybdenum cofactor (module M00880, complete in this genome)]
1. GTP => (8S)-3',8-Cyclo-7,8-dihydroguanosine 5'-triphosphate. GTP + S-Adenosyl-L-methionine + Reduced acceptor <=> (8S)-3',8-Cyclo-7,8-dihydroguanosine 5'-triphosphate + 5'-Deoxyadenosine + L-Methionine + Acceptor (R09394, EC 4.1.99.22). Catalysed by GTP 3',8-cyclase / cyclic pyranopterin monophosphate synthase: MOCS1 (118621448).
2. (8S)-3',8-Cyclo-7,8-dihydroguanosine 5'-triphosphate => Precursor Z. (8S)-3',8-Cyclo-7,8-dihydroguanosine 5'-triphosphate + H2O <=> Precursor Z + Diphosphate (R11372, EC 4.6.1.17). Catalysed by GTP 3',8-cyclase / cyclic pyranopterin monophosphate synthase: MOCS1.
3. Precursor Z => Molybdopterin. Precursor Z + 2 Thiocarboxy-[sulfur-carrier protein] <=> Molybdopterin + 2 Sulfur-carrier protein (R09395, EC 2.8.1.12). Catalysed by molybdopterin synthase catalytic subunit: MOCS2 (118642260).
4. Molybdopterin => Adenylated molybdopterin. ATP + Molybdopterin <=> Diphosphate + Adenylated molybdopterin (R09726, EC 2.7.7.75). Catalysed by gephyrin: GPHN (118633749).
5. Adenylated molybdopterin => Molybdoenzyme molybdenum cofactor. Adenylated molybdopterin + Molybdate <=> Molybdoenzyme molybdenum cofactor + AMP + H2O (R09735, EC 2.10.1.1). Catalysed by gephyrin: GPHN.

[Tetrahydrofolate biosynthesis, GTP => THF (module M00126, partly present)]
1. GTP => Formamidopyrimidine nucleoside triphosphate. Reaction R00428 (GCH1), as in step 1 of module M00842.
2. Formamidopyrimidine nucleoside triphosphate => 2,5-Diaminopyrimidine nucleoside triphosphate. Reaction R05046 (GCH1), as in step 2 of module M00842.
3. 2,5-Diaminopyrimidine nucleoside triphosphate => 2,5-Diamino-6-(5'-triphosphoryl-3',4'-trihydroxy-2'-oxopentyl)-amino-4-oxopyrimidine. Reaction R05048 (GCH1), as in step 3 of module M00842.
4. 2,5-Diamino-6-(5'-triphosphoryl-3',4'-trihydroxy-2'-oxopentyl)-amino-4-oxopyrimidine => 7,8-Dihydroneopterin 3'-triphosphate. Reaction R04639 (GCH1), as in step 4 of module M00842.
5. 7,8-Dihydroneopterin 3'-triphosphate => Dihydroneopterin phosphate. Reaction R04638. No gene is listed for this step.
6. Dihydroneopterin phosphate => 7,8-Dihydroneopterin. Reaction R04621. No gene is listed for this step.
* Alternative to steps 5-6: 7,8-Dihydroneopterin 3'-triphosphate => 7,8-Dihydroneopterin. 7,8-Dihydroneopterin 3'-triphosphate + 3 H2O <=> 7,8-Dihydroneopterin + 3 Orthophosphate (R04620, EC 3.1.3.1). Catalysed by alkaline phosphatase: ALPL (118626989), 118625066, 118625395.
7. 7,8-Dihydroneopterin => 6-(Hydroxymethyl)-7,8-dihydropterin. Reaction R03504. No gene is listed for this step.
8. 6-(Hydroxymethyl)-7,8-dihydropterin => 6-Hydroxymethyl-7,8-dihydropterin diphosphate. Reaction R03503. No gene is listed for this step.
9. From the product of step 7: 6-(Hydroxymethyl)-7,8-dihydropterin => Dihydropteroate. Reaction R03066. No gene is listed for this step.
10. From the product of step 8: 6-Hydroxymethyl-7,8-dihydropterin diphosphate => Dihydropteroate. Reaction R03067. No gene is listed for this step.
11. Dihydropteroate => Dihydrofolate. ATP + Dihydropteroate + L-Glutamate <=> ADP + Orthophosphate + Dihydrofolate (R02237, EC 6.3.2.17). Catalysed by folylpolyglutamate synthase: FPGS (118629769).
12. Dihydrofolate <=> Tetrahydrofolate. Tetrahydrofolate + NAD+ <=> Dihydrofolate + NADH + H+ (R00936, EC 1.5.1.3). Catalysed by dihydrofolate reductase: DHFR (118641389). Alternatively: Tetrahydrofolate + NADP+ <=> Dihydrofolate + NADPH + H+ (R00939, EC 1.5.1.3). Catalysed by dihydrofolate reductase: DHFR.

[Further reactions]
* 7,8-Dihydroneopterin 3'-triphosphate => 6-Carboxy-5,6,7,8-tetrahydropterin. 7,8-Dihydroneopterin 3'-triphosphate + H2O <=> 6-Carboxy-5,6,7,8-tetrahydropterin + Acetaldehyde + Triphosphate (R09959, EC 4.1.2.50). Catalysed by 6-pyruvoyltetrahydropterin/6-carboxytetrahydropterin synthase: PTS.
* Dihydrofolate <=> Folate. Dihydrofolate + NAD+ <=> Folate + NADH + H+ (R02235, EC 1.5.1.3). Catalysed by dihydrofolate reductase: DHFR.
* Folate => Tetrahydrofolate. Tetrahydrofolate + 2 NAD+ <=> Folate + 2 NADH + 2 H+ (R00937, EC 1.5.1.3). Catalysed by dihydrofolate reductase: DHFR.
* Tetrahydrofolate <=> THF-L-glutamate. ATP + Tetrahydrofolate + L-Glutamate <=> ADP + Orthophosphate + THF-L-glutamate (R00942, EC 6.3.2.17). Catalysed by folylpolyglutamate synthase: FPGS.
* Folate => Tetrahydrofolate. Tetrahydrofolate + 2 NADP+ <=> Folate + 2 NADPH + 2 H+ (R00940, EC 1.5.1.3). Catalysed by dihydrofolate reductase: DHFR.
* Dihydrofolate <=> Folate. Dihydrofolate + NADP+ <=> Folate + NADPH + H+ (R02236, EC 1.5.1.3). Catalysed by dihydrofolate reductase: DHFR.
* 6-Pyruvoyltetrahydropterin => 6-Lactoyl-5,6,7,8-tetrahydropterin. 6-Lactoyl-5,6,7,8-tetrahydropterin + NADP+ <=> 6-Pyruvoyltetrahydropterin + NADPH + H+ (R04285, EC 1.1.1.184, 1.1.1.21). Catalysed by aldehyde reductase: AKR1B1 (118619900); carbonyl reductase 1: 118617249.
* 6-Lactoyl-5,6,7,8-tetrahydropterin => Tetrahydrobiopterin. Tetrahydrobiopterin + NADP+ <=> 6-Lactoyl-5,6,7,8-tetrahydropterin + NADPH + H+ (R01813, EC 1.1.1.153). Catalysed by sepiapterin reductase: SPR.
* Tetrahydrobiopterin => 4a-Hydroxytetrahydrobiopterin. L-Phenylalanine + Tetrahydrobiopterin + Oxygen <=> L-Tyrosine + 4a-Hydroxytetrahydrobiopterin (R07211, EC 1.14.16.1). Catalysed by phenylalanine-4-hydroxylase: PAH (118623962).
* 4a-Hydroxytetrahydrobiopterin => Dihydrobiopterin. 4a-Hydroxytetrahydrobiopterin <=> Dihydrobiopterin + H2O (R04734, EC 4.2.1.96). Catalysed by 4a-hydroxytetrahydrobiopterin dehydratase: PCBD2 (118643643), PCBD1 (118632460).
* Dihydrobiopterin <=> Tetrahydrobiopterin. Dihydrobiopterin + NADH + H+ <=> Tetrahydrobiopterin + NAD+ (R01793, EC 1.5.1.34). Catalysed by dihydropteridine reductase: QDPR (118634850).
* Tetrahydrobiopterin => 4a-Hydroxytetrahydrobiopterin. L-Tyrosine + Tetrahydrobiopterin + Oxygen <=> 3,4-Dihydroxy-L-phenylalanine + 4a-Hydroxytetrahydrobiopterin (R07212, EC 1.14.16.2). Catalysed by tyrosine 3-monooxygenase: TH (118628135).
* Tetrahydrobiopterin => 4a-Hydroxytetrahydrobiopterin. L-Tryptophan + Tetrahydrobiopterin + Oxygen <=> 5-Hydroxy-L-tryptophan + 4a-Hydroxytetrahydrobiopterin (R07213, EC 1.14.16.4). Catalysed by tryptophan 5-monooxygenase: TPH1 (118628186), TPH2 (118624020).
* Dihydrobiopterin <=> Tetrahydrobiopterin. Dihydrobiopterin + NADPH + H+ <=> Tetrahydrobiopterin + NADP+ (R01794, EC 1.5.1.34). Catalysed by dihydropteridine reductase: QDPR.
* 7,8-Dihydrobiopterin => Tetrahydrobiopterin. Tetrahydrobiopterin + NADP+ <=> 7,8-Dihydrobiopterin + NADPH + H+ (R11765, EC 1.5.1.3). Catalysed by dihydrofolate reductase: DHFR.
* Sepiapterin => 7,8-Dihydrobiopterin. 7,8-Dihydrobiopterin + NADP+ <=> Sepiapterin + NADPH + H+ (R02975, EC 1.1.1.153, 1.1.1.184). Catalysed by sepiapterin reductase: SPR; carbonyl reductase 1: 118617249.
* 6-Pyruvoyltetrahydropterin => 6-(1'-Hydroxy-2'-oxopropyl)-tetrahydropterin. 6-(1'-Hydroxy-2'-oxopropyl)-tetrahydropterin + NADP+ <=> 6-Pyruvoyltetrahydropterin + NADPH + H+ (R11763, EC 1.1.1.153, 1.1.1.213). Catalysed by sepiapterin reductase: SPR; aldo-keto reductase family 1 member C3: 118632067, 118632135.
* 6-(1'-Hydroxy-2'-oxopropyl)-tetrahydropterin => Tetrahydrobiopterin. Tetrahydrobiopterin + NADP+ <=> 6-(1'-Hydroxy-2'-oxopropyl)-tetrahydropterin + NADPH + H+ (R11764, EC 1.1.1.21). Catalysed by aldehyde reductase: AKR1B1.
* Molybdoenzyme molybdenum cofactor => Thio-molybdenum cofactor. Molybdoenzyme molybdenum cofactor + L-Cysteine + Reduced acceptor + H+ <=> Thio-molybdenum cofactor + L-Alanine + H2O + Acceptor (R11583, EC 2.8.1.9). Catalysed by molybdenum cofactor sulfurtransferase: MOCOS (118619271).
* THF-polyglutamate <=> THF-polyglutamate. ATP + THF-polyglutamate(n) + L-Glutamate <=> ADP + Orthophosphate + THF-polyglutamate(n+1) (R04241, EC 6.3.2.17). Catalysed by folylpolyglutamate synthase: FPGS.
* THF-polyglutamate => Tetrahydrofolate. THF-polyglutamate + (n-1) H2O <=> Tetrahydrofolate + (n-1) L-Glutamate (R04242, EC 3.4.19.9). Catalysed by gamma-glutamyl hydrolase: GGH (118631705).

[Modules complete in this genome]
* Tetrahydrobiopterin biosynthesis, GTP => BH4 (M00842)
* Molybdenum cofactor biosynthesis, GTP => molybdenum cofactor (M00880)
